Fatty acid elongation - Juglans regia (English walnut)
KEGG pathway jre00062
Organism: Juglans regia (English walnut) (Eukaryotes > Plants > Eudicots > Walnut family)
Projected from a reference pathway through KEGG orthologs, so not all of it need apply to this organism.
Class: Metabolism > Lipid metabolism

[Reactions]
trans-2,3-Dehydroacyl-CoA => Acyl-CoA. Acyl-CoA + NADP+ <=> trans-2,3-Dehydroacyl-CoA + NADPH + H+ (R07162, EC 1.3.1.38). Catalysed by mitochondrial enoyl-[acyl-carrier protein] reductase / trans-2-enoyl-CoA reductase: 108989663.
trans-Hex-2-enoyl-CoA => Hexanoyl-CoA. trans-Hex-2-enoyl-CoA + NADPH + H+ <=> Hexanoyl-CoA + NADP+ (R06985, EC 1.3.1.38). Catalysed by mitochondrial enoyl-[acyl-carrier protein] reductase / trans-2-enoyl-CoA reductase: 108989663.
trans-Oct-2-enoyl-CoA => Octanoyl-CoA. Octanoyl-CoA + NADP+ <=> trans-Oct-2-enoyl-CoA + NADPH + H+ (R03776, EC 1.3.1.38). Catalysed by mitochondrial enoyl-[acyl-carrier protein] reductase / trans-2-enoyl-CoA reductase: 108989663.
trans-Dec-2-enoyl-CoA => Decanoyl-CoA. Decanoyl-CoA + NADP+ <=> trans-Dec-2-enoyl-CoA + NADPH + H+ (R04753, EC 1.3.1.38). Catalysed by mitochondrial enoyl-[acyl-carrier protein] reductase / trans-2-enoyl-CoA reductase: 108989663.
2-trans-Dodecenoyl-CoA => Lauroyl-CoA. Lauroyl-CoA + NADP+ <=> 2-trans-Dodecenoyl-CoA + NADPH + H+ (R03856, EC 1.3.1.38). Catalysed by mitochondrial enoyl-[acyl-carrier protein] reductase / trans-2-enoyl-CoA reductase: 108989663.
trans-Tetradec-2-enoyl-CoA => Tetradecanoyl-CoA. Tetradecanoyl-CoA + NADP+ <=> trans-Tetradec-2-enoyl-CoA + NADPH + H+ (R03989, EC 1.3.1.38). Catalysed by mitochondrial enoyl-[acyl-carrier protein] reductase / trans-2-enoyl-CoA reductase: 108989663.
trans-Hexadec-2-enoyl-CoA => Palmitoyl-CoA. Palmitoyl-CoA + NADP+ <=> trans-Hexadec-2-enoyl-CoA + NADPH + H+ (R01278, EC 1.3.1.38). Catalysed by mitochondrial enoyl-[acyl-carrier protein] reductase / trans-2-enoyl-CoA reductase: 108989663.
Palmitoyl-CoA => Hexadecanoic acid. Palmitoyl-CoA + H2O <=> CoA + Hexadecanoic acid (R01274, EC 3.1.2.2, 3.1.2.22). Catalysed by acyl-coenzyme A thioesterase 1/2/4: 109003573, 109003575; palmitoyl-protein thioesterase: 108994352, 109005223, 109016494.
Malonyl-CoA + Very-long-chain acyl-CoA => Very-long-chain 3-oxoacyl-CoA. Very-long-chain acyl-CoA + Malonyl-CoA <=> Very-long-chain 3-oxoacyl-CoA + CO2 + CoA (R10825, EC 2.3.1.199). Catalysed by 3-ketoacyl-CoA synthase: 108979165, 108982374, 108984225, 108984459, 108988873, 108989498, 108990973, 108993817, 108993825, 108993941, 108994285, 108994547, 108996035, 108996044, 108996577, 108999306, 108999773, 109000957, 109001802, 109003016, 109005103, 109006291, 109007035, 109011178, 109011218, 109019693, 109019718, 109021558, 109021935.
Very-long-chain 3-oxoacyl-CoA => Very-long-chain (3R)-3-hydroxyacyl-CoA. Very-long-chain (3R)-3-hydroxyacyl-CoA + NADP+ <=> Very-long-chain 3-oxoacyl-CoA + NADPH + H+ (R10826, EC 1.1.1.330). Catalysed by 17beta-estradiol 17-dehydrogenase / very-long-chain 3-oxoacyl-CoA reductase: 108985101, 108990665, 109021023.
Very-long-chain (3R)-3-hydroxyacyl-CoA => Very-long-chain trans-2,3-dehydroacyl-CoA. Very-long-chain (3R)-3-hydroxyacyl-CoA <=> Very-long-chain trans-2,3-dehydroacyl-CoA + H2O (R10827, EC 4.2.1.134). Catalysed by very-long-chain (3R)-3-hydroxyacyl-CoA dehydratase: 108980321, 109005346, 109021972.
Very-long-chain trans-2,3-dehydroacyl-CoA => Long-chain acyl-CoA. Very-long-chain acyl-CoA + NADP+ <=> Very-long-chain trans-2,3-dehydroacyl-CoA + NADPH + H+ (R10828, EC 1.3.1.93). Catalysed by very-long-chain enoyl-CoA reductase: 108979647, 108986368.
Long-chain acyl-CoA => Long-chain fatty acid. Long-chain acyl-CoA + H2O <=> Long-chain fatty acid + CoA (R09450, EC 3.1.2.2). Catalysed by acyl-coenzyme A thioesterase 1/2/4: 109003573, 109003575.

[Modules complete in this genome]
Fatty acid elongation in endoplasmic reticulum (M00415)
